Acetyl-CoA biosynthesis in Planosporangium flavigriseum

Class: Metabolic intermediate biosynthesis. Proteins placed by automatic annotation (unreviewed entries).

Sub-pathway: acetyl-CoA from acetate
Step 1 of 2: acetate kinase (EC 2.7.2.1). Genes: ackA (Pfl04_33120, A0A8J3LQR2)
  acetate + ATP = acetyl phosphate + ADP [RHEA:11352]
